# Base excision repair - Glycocaulis alkaliphilus
KEGG pathway gak03410
Organism: Glycocaulis alkaliphilus (Prokaryotes > Bacteria > Alphaproteobacteria > Glycocaulis)
The steps and any description are KEGG's general ones. This genome's genes are matched to them by orthology.
Only part of this genome's gene assignments is listed here.
Class: Genetic Information Processing > Replication and repair

Genes:
- X907_0196: exodeoxyribonuclease III [K01142; EC 3.1.11.2]
- X907_1252: exodeoxyribonuclease III [K01142; EC 3.1.11.2]
- X907_1391: DNA-3-methyladenine glycosylase I [K01246; EC 3.2.2.20]
- X907_0676: DNA ligase [K01972; EC 6.5.1.2]
- X907_0143: DNA polymerase I [K02335; EC 2.7.7.7]
- X907_1981: A/G-specific adenine glycosylase [K03575; EC 3.2.2.31]
- X907_1816: single-stranded-DNA-specific exonuclease [K07462; EC 3.1.-.-]
- X907_0610: formamidopyrimidine-DNA glycosylase [K10563; EC 3.2.2.23, 4.2.99.18]
- X907_2611: endonuclease III [K10773; EC 3.2.2.-, 4.2.99.18]
- X907_1701: uracil-DNA glycosylase family protein [K21929; EC 3.2.2.27]
- X907_1975: DNA polymerase bacteriophage-type [K21929; EC 3.2.2.27]
